Amino acid metabolism > biosynthesis > shikimate family > tryptophan > tryptophan synthase heterodimer
Tripterygium wilfordii, MapMan bin assignment (PLAZA 5.0)

Identifier: 4.1.5.3.5
Parent bin: Amino acid metabolism > biosynthesis > shikimate family > tryptophan
Child terms with annotated genes: Amino acid metabolism > biosynthesis > shikimate family > tryptophan > tryptophan synthase heterodimer > subunit alpha (2); Amino acid metabolism > biosynthesis > shikimate family > tryptophan > tryptophan synthase heterodimer > subunit beta (1)

Amino acid metabolism > biosynthesis > shikimate family > tryptophan > tryptophan synthase heterodimer > subunit alpha (2):
TWI18G1059 TWI12G0422

Amino acid metabolism > biosynthesis > shikimate family > tryptophan > tryptophan synthase heterodimer > subunit beta (1):
- TWI38G0455
